# Protein homeostasis > ubiquitin-proteasome system > 26S proteasome > 20S core particle > beta-type components > component beta type-3

Organism: Actinidia chinensis
Source: MapMan bin assignment (PLAZA 5.0)

Genes assigned to this bin (4):
Actinidia03418 Actinidia15230 Actinidia21304 Actinidia28323

Identifier: 19.2.5.1.2.3
Parent bin: Protein homeostasis > ubiquitin-proteasome system > 26S proteasome > 20S core particle > beta-type components
